PpGpp biosynthesis in Actinopolyspora mortivallis

Class: Purine metabolism. Proteins placed by automatic annotation (unreviewed entries).

Sub-pathway: ppGpp from GTP
Step 1 of 2: GTP diphosphokinase (EC 2.7.6.5). Genes: CEP50_01075 (A0A2T0H1A9)
  GTP + ATP = guanosine 3'-diphosphate 5'-triphosphate + AMP [RHEA:22088]
